Phenylalanine, tyrosine and tryptophan biosynthesis - Burkholderia pseudomultivorans
KEGG pathway bpsl00400
Organism: Burkholderia pseudomultivorans (Prokaryotes > Bacteria > Betaproteobacteria > Burkholderia)
The steps and any description are KEGG's general ones. This genome's genes are matched to them by orthology.
Class: Metabolism > Amino acid metabolism

Shikimate pathway, phosphoenolpyruvate + erythrose-4P => chorismate (module M00022, complete in this genome):
1. Phosphoenolpyruvate + D-Erythrose 4-phosphate => 2-Dehydro-3-deoxy-D-arabino-heptonate 7-phosphate. Phosphoenolpyruvate + D-Erythrose 4-phosphate + H2O <=> 2-Dehydro-3-deoxy-D-arabino-heptonate 7-phosphate + Orthophosphate (R01826, EC 2.5.1.54). Catalysed by 3-deoxy-7-phosphoheptulonate synthase: WS57_00450, WS57_21110.
2. 2-Dehydro-3-deoxy-D-arabino-heptonate 7-phosphate => 3-Dehydroquinate. 2-Dehydro-3-deoxy-D-arabino-heptonate 7-phosphate <=> 3-Dehydroquinate + Orthophosphate (R03083, EC 4.2.3.4). Catalysed by 3-dehydroquinate synthase: WS57_19465.
3. 3-Dehydroquinate <=> 3-Dehydroshikimate. 3-Dehydroquinate <=> 3-Dehydroshikimate + H2O (R03084, EC 4.2.1.10). Catalysed by 3-dehydroquinate dehydratase II: WS57_00660, WS57_01605, WS57_20475.
4. 3-Dehydroshikimate <=> Shikimate. Shikimate + NADP+ <=> 3-Dehydroshikimate + NADPH + H+ (R02413, EC 1.1.1.25). Catalysed by shikimate dehydrogenase: aroE (WS57_00650), aroE (WS57_20505).
5. Shikimate => Shikimate 3-phosphate. ATP + Shikimate <=> ADP + Shikimate 3-phosphate (R02412, EC 2.7.1.71). Catalysed by shikimate kinase: WS57_19460.
6. Shikimate 3-phosphate <=> 5-O-(1-Carboxyvinyl)-3-phosphoshikimate. Phosphoenolpyruvate + Shikimate 3-phosphate <=> Orthophosphate + 5-O-(1-Carboxyvinyl)-3-phosphoshikimate (R03460, EC 2.5.1.19). Catalysed by 3-phosphoshikimate 1-carboxyvinyltransferase: WS57_22775.
7. 5-O-(1-Carboxyvinyl)-3-phosphoshikimate => Chorismate. 5-O-(1-Carboxyvinyl)-3-phosphoshikimate <=> Chorismate + Orthophosphate (R01714, EC 4.2.3.5). Catalysed by chorismate synthase: WS57_25795.

Tryptophan biosynthesis, chorismate => tryptophan (module M00023, complete in this genome):
1. Chorismate => Anthranilate. Chorismate + Ammonia <=> Anthranilate + Pyruvate + H2O (R00985, EC 4.1.3.27). Catalysed by anthranilate synthase component I: WS57_20100; anthranilate synthase component II: WS57_20095. Alternatively: Chorismate + L-Glutamine <=> Anthranilate + Pyruvate + L-Glutamate (R00986, EC 4.1.3.27). Catalysed by anthranilate synthase component I: WS57_20100; anthranilate synthase component II: WS57_20095.
2. Anthranilate <=> N-(5-Phospho-D-ribosyl)anthranilate. N-(5-Phospho-D-ribosyl)anthranilate + Diphosphate <=> Anthranilate + 5-Phospho-alpha-D-ribose 1-diphosphate (R01073, EC 2.4.2.18). Catalysed by anthranilate phosphoribosyltransferase: trpD (WS57_20090).
3. N-(5-Phospho-D-ribosyl)anthranilate <=> 1-(2-Carboxyphenylamino)-1-deoxy-D-ribulose 5-phosphate (R03509, EC 5.3.1.24). Catalysed by phosphoribosylanthranilate isomerase: WS57_08820.
4. 1-(2-Carboxyphenylamino)-1-deoxy-D-ribulose 5-phosphate <=> Indoleglycerol phosphate. 1-(2-Carboxyphenylamino)-1-deoxy-D-ribulose 5-phosphate <=> Indoleglycerol phosphate + CO2 + H2O (R03508, EC 4.1.1.48). Catalysed by indole-3-glycerol phosphate synthase: trpC (WS57_20085).
5. Indoleglycerol phosphate <=> L-Tryptophan. L-Serine + Indoleglycerol phosphate <=> L-Tryptophan + D-Glyceraldehyde 3-phosphate + H2O (R02722, EC 4.2.1.20). Catalysed by tryptophan synthase alpha chain: WS57_08805; tryptophan synthase beta chain: WS57_08815.

Phenylalanine biosynthesis, chorismate => phenylpyruvate => phenylalanine (module M00024, complete in this genome):
1. Chorismate <=> Prephenate (R01715, EC 5.4.99.5). Catalysed by chorismate mutase: WS57_22580; chorismate mutase / prephenate dehydratase: WS57_22765.
2. Prephenate => Phenylpyruvate. Prephenate <=> Phenylpyruvate + H2O + CO2 (R01373, EC 4.2.1.51, 4.2.1.91). Catalysed by cyclohexadienyl dehydratase: WS57_13525; chorismate mutase / prephenate dehydratase: WS57_22765.
3. Phenylpyruvate <=> L-Phenylalanine. L-Phenylalanine + 2-Oxoglutarate <=> Phenylpyruvate + L-Glutamate (R00694, EC 2.6.1.57, 2.6.1.9). Catalysed by histidinol-phosphate aminotransferase: WS57_17220, WS57_19630, WS57_32785; aromatic-amino-acid transaminase: WS57_06765, WS57_29415, WS57_29830.

Tyrosine biosynthesis, chorismate => HPP => tyrosine (module M00025, complete in this genome):
1. Chorismate <=> Prephenate. Reaction R01715 (WS57_22580, WS57_22765), as in step 1 of module M00024.
2. Prephenate <=> 3-(4-Hydroxyphenyl)pyruvate. Prephenate + NAD+ <=> 3-(4-Hydroxyphenyl)pyruvate + CO2 + NADH + H+ (R01728, EC 1.3.1.12). Catalysed by prephenate dehydrogenase: WS57_22770.
3. 3-(4-Hydroxyphenyl)pyruvate <=> L-Tyrosine. L-Tyrosine + 2-Oxoglutarate <=> 3-(4-Hydroxyphenyl)pyruvate + L-Glutamate (R00734, EC 2.6.1.57, 2.6.1.9). Catalysed by histidinol-phosphate aminotransferase: WS57_17220, WS57_19630, WS57_32785; aromatic-amino-acid transaminase: WS57_06765, WS57_29415, WS57_29830.

Further reactions:
  Prephenate => L-Arogenate. Oxaloacetate + L-Arogenate <=> L-Aspartate + Prephenate (R01731, EC 2.6.1.57). Catalysed by aromatic-amino-acid transaminase: WS57_06765, WS57_29415, WS57_29830.
  L-Arogenate => L-Phenylalanine. L-Arogenate <=> L-Phenylalanine + H2O + CO2 (R00691, EC 4.2.1.51, 4.2.1.91). Catalysed by cyclohexadienyl dehydratase: WS57_13525; chorismate mutase / prephenate dehydratase: WS57_22765.
  3-Dehydroshikimate => 3,4-Dihydroxybenzoate. 3-Dehydroshikimate <=> 3,4-Dihydroxybenzoate + H2O (R01627, EC 4.2.1.118). Catalysed by 3-dehydroshikimate dehydratase: WS57_01600.
  Shikimate <=> 3-Dehydroshikimate. Shikimate + NAD+ <=> 3-Dehydroshikimate + NADH + H+ (R06847, EC 1.1.1.24). Catalysed by quinate/shikimate dehydrogenase (NAD+): WS57_01610.
  Chorismate => 3-Hydroxybenzoate. Chorismate <=> 3-Hydroxybenzoate + Pyruvate (R10597, EC 4.1.3.45). Catalysed by chorismate lyase / 3-hydroxybenzoate synthase: WS57_32540.
  Indoleglycerol phosphate <=> Indole. Indoleglycerol phosphate <=> Indole + D-Glyceraldehyde 3-phosphate (R02340, EC 4.2.1.20). Catalysed by tryptophan synthase alpha chain: WS57_08805; tryptophan synthase beta chain: WS57_08815.
  Indole => L-Tryptophan. L-Serine + Indole <=> L-Tryptophan + H2O (R00674, EC 4.2.1.20). Catalysed by tryptophan synthase alpha chain: WS57_08805; tryptophan synthase beta chain: WS57_08815.
  L-Phenylalanine => L-Tyrosine. Tetrahydrobiopterin + L-Phenylalanine + Oxygen <=> Dihydrobiopterin + L-Tyrosine + H2O (R01795, EC 1.14.16.1). Catalysed by phenylalanine-4-hydroxylase: WS57_13380.
  Quinate <=> 3-Dehydroquinate. Quinate + NAD+ <=> 3-Dehydroquinate + NADH + H+ (R01872, EC 1.1.1.24). Catalysed by quinate/shikimate dehydrogenase (NAD+): WS57_01610.

Modules complete in this genome:
  Shikimate pathway, phosphoenolpyruvate + erythrose-4P => chorismate (M00022)
  Tryptophan biosynthesis, chorismate => tryptophan (M00023)
  Phenylalanine biosynthesis, chorismate => phenylpyruvate => phenylalanine (M00024)
  Tyrosine biosynthesis, chorismate => HPP => tyrosine (M00025)
